Methane metabolism in unclassified Christensenellaceae-Catabacteriaceae (metagenomic species pangenome msp_0751)
Subsystem of Gut microbiome atlas model msp_0751, a genome-scale metabolic model of unclassified Christensenellaceae-Catabacteriaceae (metagenomic species pangenome msp_0751). It holds 3 reactions.
The model file names no subsystems; reactions are grouped by the subsystem or pathway that their identifiers have in BiGG, VMH, KEGG or MetaCyc, so a group may be only a fragment of its pathway.

1. ATP:D-fructose-6-phosphate 1-phosphotransferase (rxn00545), EC 2.7.1.11
   ATP + D-fructose-6-phosphate => ADP + D-fructose-1,6-bisphosphate  (cytosol)

2. rxn11858, EC 4.1.3.-
   H2O + Acetyl-CoA + 2-Oxoadipate => CoA + H+ + (R)-(homo)2citrate  (cytosol)

3. rxn11859, EC 4.1.3.-
   H2O + Acetyl-CoA + 2-Oxopimelate => CoA + H+ + (R)-(homo)3citrate  (cytosol)